Biotin biosynthesis in Agrobacterium deltaense NCPPB 1641

Class: Cofactor biosynthesis. Proteins placed by automatic annotation (unreviewed entries).

Sub-pathway: 7,8-diaminononanoate from 8-amino-7-oxononanoate (SAM route)
Step 1 of 1: adenosylmethionine--8-amino-7-oxononanoate transaminase (EC 2.6.1.62). Genes: bioA (AGR7A_Lc110057, A0A1S7TTY1)
  (8S)-8-amino-7-oxononanoate + S-adenosyl-L-methionine = S-adenosyl-4-methylsulfanyl-2-oxobutanoate + (7R,8S)-7,8-diammoniononanoate [RHEA:16861]

Sub-pathway: biotin from 7,8-diaminononanoate
Step 1 of 2: dethiobiotin synthase (EC 6.3.3.3). Genes: bioD (AGR7A_Lc110058, A0A1S7TU24)
  (7R,8S)-7,8-diammoniononanoate + CO2 + ATP = (4R,5S)-dethiobiotin + ADP + phosphate + 3 H(+) [RHEA:15805]
  (7R,8S)-8-amino-7-(carboxyamino)nonanoate + ATP = (4R,5S)-dethiobiotin + ADP + phosphate + H(+) [RHEA:63684]
Step 2 of 2: biotin synthase (EC 2.8.1.6). Genes: bioB (AGR7A_Lc110060, A0A1S7TU49)
  (4R,5S)-dethiobiotin + (sulfur carrier)-SH + 2 reduced [2Fe-2S]-[ferredoxin] + 2 S-adenosyl-L-methionine = (sulfur carrier)-H + biotin + 2 5'-deoxyadenosine + 2 L-methionine + 2 oxidized [2Fe-2S]-[ferredoxin] [RHEA:22060]

Not placed at a step:
Member. Genes: fabH (AGR7A_Lc110056, A0A1S7TUN5)
  malonyl-[ACP] + an acyl-CoA + H(+) = a 3-oxoacyl-[ACP] + CO2 + CoA [RHEA:44448]
  glutaryl-CoA + malonyl-[ACP] + H(+) = 3-oxo-6-carboxyhexanoyl-[ACP] + CO2 + CoA [RHEA:67904]
